Organism: Ostreococcus lucimarinus
Source: MapMan bin assignment (Mercator4 X4, Ensembl Plants 39)

Genes assigned to this bin (1):
- OSTLU_35422 (hypothetical protein)

MapMan bin: Vesicle trafficking > endomembrane trafficking > protein recycling > Retromer protein recycling complex > VPS35 component
Identifier: 22.6.5.3.1
Parent bin: Vesicle trafficking > endomembrane trafficking > protein recycling > Retromer protein recycling complex
